Hydrogen sulfide biosynthesis in Trichloromonas acetexigens

Class: Sulfur metabolism. Proteins placed by automatic annotation (unreviewed entries).

Sub-pathway: sulfite from sulfate
Step 1 of 3: sulfate adenylyltransferase (EC 2.7.7.4). Genes: cysN (FL622_03915, A0A550JJ42), cysD (FL622_03910, A0A550JJ47)
  sulfate + ATP + H(+) = adenosine 5'-phosphosulfate + diphosphate [RHEA:18133]
